Carbon fixation in photosynthetic organisms in Photorhabdus asymbiotica subsp. asymbiotica (strain ATCC 43949 / 3105-77)
Subsystem of Path2Models BMID000000140447, a genome-scale metabolic model of Photorhabdus asymbiotica subsp. asymbiotica (strain ATCC 43949 / 3105-77). It holds 20 reactions and 35 genes.
The model assigns no subsystems; reactions are grouped by the KEGG pathway of their KEGG reaction, so a group may be only a fragment of its pathway. Arrows are two-way because the pipeline did not curate directions.

reaction | equation | compartment | EC | gene rule | PMID
D-fructose-1,6-bisphosphate D-glyceraldehyde-3-phosphate-lyase (glycerone-phosphate-forming) | D-fructofuranose 1,6-bisphosphate(4-) <=> D-glyceraldehyde 3-phosphate + glycerone phosphate | intracellular | 4.1.2.13 | PAU_00879 or PAU_01758 or MetaCyc_GJQ0_1532_MONOMER or MetaCyc_GJQ0_1826_MONOMER or MetaCyc_GJQ0_2088_MONOMER or MetaCyc_GJQ0_917_MONOMER | -
D-glyceraldehyde-3-phosphate:NAD+ oxidoreductase (phosphorylating) | H(+) + NADH(2-) + 3-phosphonato-D-glyceroyl phosphate(4-) <=> D-glyceraldehyde 3-phosphate + NAD(+) + phosphate | intracellular | 1.2.1.12, 1.2.1.13, 1.2.1.59 | PAU_01974 or MetaCyc_GJQ0_2045_MONOMER | -
D-glyceraldehyde-3-phosphate aldose-ketose-isomerase | glycerone phosphate <=> D-glyceraldehyde 3-phosphate | intracellular | 5.3.1.1 | PAU_04262 or MetaCyc_GJQ0_4418_MONOMER | -
Sedoheptulose-7-phosphate:D-glyceraldehyde-3-phosphate glycolaldehyde transferase | sedoheptulose 7-phosphate(2-) + D-glyceraldehyde 3-phosphate <=> D-xylulose 5-phosphate(2-) + D-ribose 5-phosphate | intracellular | 2.2.1.1 | PAU_00868 or MetaCyc_GJQ0_906_MONOMER | -
D-ribose-5-phosphate aldose-ketose-isomerase | D-ribulose 5-phosphate(2-) <=> D-ribose 5-phosphate | intracellular | 5.3.1.20, 5.3.1.6 | PAU_01151 or MetaCyc_GJQ0_1196_MONOMER | -
D-Ribulose-5-phosphate 3-epimerase | D-xylulose 5-phosphate(2-) <=> D-ribulose 5-phosphate(2-) | intracellular | 5.1.3.1 | PAU_00068 or MetaCyc_GJQ0_73_MONOMER | -
ATP:D-ribulose-5-phosphate 1-phosphotransferase | H(+) + D-ribulose 1,5-bisphosphate(4-) + ADP <=> D-ribulose 5-phosphate(2-) + ATP | intracellular | 2.7.1.19 | PAU_00308 or MetaCyc_GJQ0_318_MONOMER | -
D-Fructose 6-phosphate:D-glyceraldehyde-3-phosphate glycolaldehyde transferase | D-xylulose 5-phosphate(2-) + D-erythrose 4-phosphate(2-) <=> D-glyceraldehyde 3-phosphate + beta-D-fructofuranose 6-phosphate(2-) | intracellular | 2.2.1.1 | PAU_00868 or MetaCyc_GJQ0_906_MONOMER | -
D-glyceraldehyde-3-phosphate:NADP+ oxidoreductase (phosphorylating) | H(+) + 3-phosphonato-D-glyceroyl phosphate(4-) + NADPH <=> NADP(+) + D-glyceraldehyde 3-phosphate + phosphate | intracellular | 1.2.1.13, 1.2.1.59 | PAU_01974 | -
(S)-Malate:NADP+ oxidoreductase(oxaloacetate-decarboxylating) | CO(2) + pyruvate + NADPH <=> NADP(+) + (S)-malate | intracellular | 1.1.1.38, 1.1.1.39, 1.1.1.40, 4.1.1.3 | PAU_01820 or MetaCyc_GJQ0_1888_MONOMER | -
(S)-malate:NAD+ oxidoreductase | H(+) + NADH(2-) + oxaloacetate <=> NAD(+) + (S)-malate | intracellular | 1.1.1.299, 1.1.1.37, 1.1.1.38 | PAU_04048 or MetaCyc_GJQ0_4179_MONOMER | -
(S)-malate:NAD+ oxidoreductase (decarboxylating) | NAD(+) + (S)-malate <=> NADH(2-) + CO(2) + pyruvate | intracellular | 1.1.1.38, 1.1.1.39, 1.1.1.40, 4.1.1.3 | PAU_02896 or PAU_01820 or MetaCyc_GJQ0_1888_MONOMER or MetaCyc_GJQ0_2977_MONOMER | -
ATP:oxaloacetate carboxy-lyase (transphosphorylating;phosphoenolpyruvate-forming) | CO(2) + ADP + phosphoenolpyruvate <=> ATP + oxaloacetate | intracellular | 4.1.1.49 | PAU_00083 or PAU_04239 or MetaCyc_GJQ0_88_MONOMER | -
L-Aspartate:2-oxoglutarate aminotransferase | oxaloacetate + L-glutamate <=> 2-oxoglutarate + L-aspartate(1-) | intracellular | 2.6.1.1 | PAU_02766 or PAU_01517 or MetaCyc_GJQ0_2848_MONOMER | -
L-Alanine:2-oxoglutarate aminotransferase | pyruvate + L-glutamate <=> 2-oxoglutarate + L-alanine zwitterion | intracellular | 2.6.1.2 | PAU_01517 or PAU_02766 | -
phosphate:oxaloacetate carboxy-lyase (adding phosphate;phosphoenolpyruvate-forming) | H(+) + oxaloacetate + phosphate <=> CO(2) + H2O + phosphoenolpyruvate | intracellular | 4.1.1.31 | PAU_04239 or PAU_00083 | -
(S)-malate:NADP+ oxidoreductase | H(+) + oxaloacetate + NADPH <=> NADP(+) + (S)-malate | intracellular | 1.1.1.299, 1.1.1.82 | PAU_04048 | -
D-Fructose-1,6-bisphosphate 1-phosphohydrolase | H2O + D-fructofuranose 1,6-bisphosphate(4-) <=> beta-D-fructofuranose 6-phosphate(2-) + phosphate | intracellular | 3.1.3.11 | PAU_04051 or PAU_04264 or MetaCyc_GJQ0_4183_MONOMER | -
Sedoheptulose 1,7-bisphosphate D-glyceraldehyde-3-phosphate-lyase | D-erythrose 4-phosphate(2-) + glycerone phosphate <=> sedoheptulose 1,7-bisphosphate(4-) | intracellular | 4.1.2.-, 4.1.2.13 | PAU_00879 or PAU_01758 | -
ATP:3-phospho-D-glycerate 1-phosphotransferase | 3-phosphonato-D-glyceroyl phosphate(4-) + ADP <=> 3-phospho-D-glycerate + ATP | intracellular | 2.7.2.3 | PAU_00878 or MetaCyc_GJQ0_916_MONOMER | -

Genes: PAU_00879, PAU_01758, MetaCyc_GJQ0_1532_MONOMER, MetaCyc_GJQ0_1826_MONOMER, MetaCyc_GJQ0_2088_MONOMER, MetaCyc_GJQ0_917_MONOMER, PAU_01974, MetaCyc_GJQ0_2045_MONOMER, PAU_04262, MetaCyc_GJQ0_4418_MONOMER, PAU_04051, PAU_04264, MetaCyc_GJQ0_4183_MONOMER, PAU_00878, MetaCyc_GJQ0_916_MONOMER, PAU_00083, PAU_04239, MetaCyc_GJQ0_88_MONOMER, PAU_04048, MetaCyc_GJQ0_4179_MONOMER, PAU_00868, MetaCyc_GJQ0_906_MONOMER, PAU_01151, MetaCyc_GJQ0_1196_MONOMER, PAU_00068, MetaCyc_GJQ0_73_MONOMER, PAU_02766, PAU_01517, MetaCyc_GJQ0_2848_MONOMER, PAU_02896, PAU_01820, MetaCyc_GJQ0_1888_MONOMER, MetaCyc_GJQ0_2977_MONOMER, PAU_00308, MetaCyc_GJQ0_318_MONOMER